NAD(+) biosynthesis in Mycobacterium conspicuum

Class: Cofactor biosynthesis. Proteins placed by automatic annotation (unreviewed entries).

Sub-pathway: iminoaspartate from L-aspartate (oxidase route)
Step 1 of 1: L-aspartate oxidase (EC 1.4.3.16). Genes: nadB (MCNS_23220, A0A1X1SYW9)
  L-aspartate + O2 = iminosuccinate + H2O2 [RHEA:25876]

Sub-pathway: nicotinate D-ribonucleotide from nicotinate
Step 1 of 1: nicotinate phosphoribosyltransferase (EC 6.3.4.21). Genes: pncB1 (MCNS_38300, A0A1X1TBE6)
  5-phospho-alpha-D-ribose 1-diphosphate + nicotinate + ATP + H2O = nicotinate beta-D-ribonucleotide + ADP + phosphate + diphosphate [RHEA:36163]

Sub-pathway: quinolinate from iminoaspartate
Step 1 of 1: quinolinate synthase (EC 2.5.1.72). Genes: nadA (MCNS_23210, A0A1X1SZ20)
  iminosuccinate + dihydroxyacetone phosphate = quinolinate + phosphate + 2 H2O + H(+) [RHEA:25888]

Sub-pathway: nicotinate D-ribonucleotide from quinolinate
Step 1 of 1: nicotinate-nucleotide diphosphorylase (carboxylating) (EC 2.4.2.19). Genes: nadC (MCNS_23230, A0A1X1SYX2)
  nicotinate beta-D-ribonucleotide + CO2 + diphosphate = quinolinate + 5-phospho-alpha-D-ribose 1-diphosphate + 2 H(+) [RHEA:12733]

Sub-pathway: deamido-NAD(+) from nicotinate D-ribonucleotide
Step 1 of 1: nicotinate-nucleotide adenylyltransferase (EC 2.7.7.18). Genes: nadD (MCNS_36030, A0A7I7YFH8)
  nicotinate beta-D-ribonucleotide + ATP + H(+) = deamido-NAD(+) + diphosphate [RHEA:22860]

Sub-pathway: NAD(+) from deamido-NAD(+) (L-Gln route)
Step 1 of 1: NAD(+) synthase (glutamine-hydrolyzing) (EC 6.3.5.1). Genes: nadE (MCNS_36130, A0A1X1T093)
  deamido-NAD(+) + L-glutamine + ATP + H2O = L-glutamate + AMP + diphosphate + NAD(+) + H(+) [RHEA:24384]
